Pathway: Mismatch repair - Thalassospira xiamenensis
KEGG pathway txi03430
Organism: Thalassospira xiamenensis (Prokaryotes > Bacteria > Alphaproteobacteria > Thalassospira)
The steps and any description are KEGG's general ones. This genome's genes are matched to them by orthology.
Class: Genetic Information Processing > Replication and repair

[Genes]
* TH3_19860: DNA mismatch repair protein MutS [K03555]
* TH3_16875: DNA mismatch repair protein MutL [K03572]
* TH3_16000: DNA helicase II [K03657; EC 5.6.2.4]
* TH3_03045: exonuclease VII large subunit [K03601; EC 3.1.11.6]
* TH3_06575: Exonuclease VII small subunit [K03602; EC 3.1.11.6]
* TH3_08065: single-stranded-DNA-specific exonuclease recJ [K07462; EC 3.1.-.-]
* TH3_09700: ssDNA-binding protein [K03111]
* TH3_10520: DNA polymerase III subunit alpha [K02337; EC 2.7.7.7]
* TH3_00010: DNA polymerase III subunit beta [K02338; EC 2.7.7.7]
* TH3_00485: DNA polymerase III subunits gamma and tau [K02343; EC 2.7.7.7]
* holA (TH3_19940): DNA polymerase III subunit delta [K02340; EC 2.7.7.7]
* TH3_09820: DNA polymerase III subunit delta' [K02341; EC 2.7.7.7]
* TH3_20030: DNA polymerase III subunit epsilon [K02342; EC 2.7.7.7]
* TH3_16085: Exonuclease RNase T and DNA polymerase III [K02342; EC 2.7.7.7]
* TH3_21228: exonuclease RNase T and DNA polymerase III [K02342; EC 2.7.7.7]
* TH3_06330: DNA polymerase III subunit chi [K02339; EC 2.7.7.7]
* TH3_15935: NAD-dependent DNA ligase [K01972; EC 6.5.1.2]
